Organism: Amaricoccus solimangrovi. Proteins placed by automatic annotation (unreviewed entries).

Sub-pathway: acetyl-CoA from acetate
Step 1 of 2: acetate kinase (EC 2.7.2.1). Genes: ackA (FJM51_16270, A0A501WKS5)
  acetate + ATP = acetyl phosphate + ADP [RHEA:11352]

Pathway: acetyl-CoA biosynthesis (metabolic intermediate biosynthesis) in Amaricoccus solimangrovi.
